One subsystem of AGORA2 Helicobacter pylori 26695 1MET, a genome-scale metabolic model of Helicobacter pylori 26695 1MET, version 2.01: 99 reactions and 5 genes.
Reactions are grouped by the subsystem they have in other AGORA2 strains.

1. 2-methylpropionyl-ACPmalonyl-[acyl-carrier-protein] C-acyltransferase (decarboxylating), EC 2.3.1.41
   2-methylpropionyl-ACP,isobutyryl-ACP + proton + Malonyl-[acyl-carrier protein] => 4-methyl-3-oxo-pentanoyl-ACP + acyl carrier protein + Carbon dioxide  (cytoplasm)
   Genes: Helicobacter_pylori_26695_1MET__.RAST.CDS.592 and Helicobacter_pylori_26695_1MET__.RAST.CDS.212
   MetaNetX MNXR47568

2. 4-methyl-3-oxo-pentanoyl-ACPNADP+ oxidoreductase, EC 1.1.1.100
   4-methyl-3-oxo-pentanoyl-ACP + proton + Nicotinamide adenine dinucleotide phosphate - reduced <=> 4-methyl-3-hydroxy-pentanoyl-ACP + Nicotinamide adenine dinucleotide phosphate  (cytoplasm)
   Genes: Helicobacter_pylori_26695_1MET__.RAST.CDS.594 or Helicobacter_pylori_26695_1MET__.RAST.CDS.1066
   MetaNetX MNXR27684

3. acyl-[acyl-carrier-protein] synthetase  (n-C12:0), EC 6.2.1.20
   acyl carrier protein + ATP + laurate => AMP + Dodecanoyl-ACP (n-C12:0ACP) + Diphosphate  (cytoplasm)
   MetaNetX MNXR54932

4. 3-oxoacyl-[acyl-carrier-protein] synthase (n-C14:0), EC 2.3.1.41
   Dodecanoyl-ACP (n-C12:0ACP) + proton + Malonyl-[acyl-carrier protein] => 3-Oxotetradecanoyl-[acyl-carrier protein] + acyl carrier protein + Carbon dioxide  (cytoplasm)
   Genes: Helicobacter_pylori_26695_1MET__.RAST.CDS.212 and Helicobacter_pylori_26695_1MET__.RAST.CDS.592
   MetaNetX MNXR81382

5. 3-oxoacyl-[acyl-carrier-protein] reductase (n-C14:0), EC 1.1.1.100
   3-Oxotetradecanoyl-[acyl-carrier protein] + proton + Nicotinamide adenine dinucleotide phosphate - reduced <=> (R)-3-Hydroxytetradecanoyl-[acyl-carrier protein] + Nicotinamide adenine dinucleotide phosphate  (cytoplasm)
   Genes: Helicobacter_pylori_26695_1MET__.RAST.CDS.1066 or Helicobacter_pylori_26695_1MET__.RAST.CDS.594
   MetaNetX MNXR68185

6. 3-hydroxyacyl-[acyl-carrier-protein] dehydratase (n-C14:0), EC 4.2.1.59
   (R)-3-Hydroxytetradecanoyl-[acyl-carrier protein] => Water + trans-Tetradec-2-enoyl-[acyl-carrier protein]  (cytoplasm)
   MetaNetX MNXR68170

7. enoyl-[acyl-carrier-protein] reductase (NADH) (n-C14:0), EC 1.3.1.9
   proton + Nicotinamide adenine dinucleotide - reduced + trans-Tetradec-2-enoyl-[acyl-carrier protein] => Myristoyl-ACP (n-C14:0ACP) + Nicotinamide adenine dinucleotide  (cytoplasm)
   Genes: Helicobacter_pylori_26695_1MET__.RAST.CDS.205
   MetaNetX MNXR68773

8. 3-oxoacyl-[acyl-carrier-protein] synthase (n-C16:0), EC 2.3.1.41
   proton + Malonyl-[acyl-carrier protein] + Myristoyl-ACP (n-C14:0ACP) => 3-Oxohexadecanoyl-[acyl-carrier protein] + acyl carrier protein + Carbon dioxide  (cytoplasm)
   Genes: Helicobacter_pylori_26695_1MET__.RAST.CDS.212 and Helicobacter_pylori_26695_1MET__.RAST.CDS.592
   MetaNetX MNXR81383

9. 3-oxoacyl-[acyl-carrier-protein] reductase (n-C16:0), EC 1.1.1.100
   3-Oxohexadecanoyl-[acyl-carrier protein] + proton + Nicotinamide adenine dinucleotide phosphate - reduced <=> R-3-hydroxypalmitoyl-[acyl-carrier protein] + Nicotinamide adenine dinucleotide phosphate  (cytoplasm)
   Genes: Helicobacter_pylori_26695_1MET__.RAST.CDS.1066 or Helicobacter_pylori_26695_1MET__.RAST.CDS.594
   MetaNetX MNXR68186

10. 3-methylbutanoyl-ACPmalonyl-[acyl-carrier-protein] C-acyltransferase (decarboxylating), EC 2.3.1.41
   3-methylbutanoyl-ACP,isovaleryl-ACP + proton + Malonyl-[acyl-carrier protein] => 5-methyl-3-oxo-hexanoyl-ACP + acyl carrier protein + Carbon dioxide  (cytoplasm)
   Genes: Helicobacter_pylori_26695_1MET__.RAST.CDS.212 and Helicobacter_pylori_26695_1MET__.RAST.CDS.592
   MetaNetX MNXR47561

11. 5-methyl-3-oxo-hexanoyl-ACPNADP+ oxidoreductase, EC 1.1.1.100
   5-methyl-3-oxo-hexanoyl-ACP + proton + Nicotinamide adenine dinucleotide phosphate - reduced <=> 5-methyl-3-hydroxy-hexanoyl-ACP + Nicotinamide adenine dinucleotide phosphate  (cytoplasm)
   Genes: Helicobacter_pylori_26695_1MET__.RAST.CDS.1066 or Helicobacter_pylori_26695_1MET__.RAST.CDS.594
   MetaNetX MNXR27659

12. 5-methyl-3-hydroxy-hexanoyl-ACP hydro-lyase, EC 4.2.1.59
   5-methyl-3-hydroxy-hexanoyl-ACP => 5-methyl-trans-hex-2-enoyl-ACP + Water  (cytoplasm)
   MetaNetX MNXR27660

13. 5-methyl-trans-hex-2-enoyl-ACPNAD+ oxidoreductase (A-specific), EC 1.3.1.9
   5-methyl-trans-hex-2-enoyl-ACP + proton + Nicotinamide adenine dinucleotide - reduced => 5-methyl-hexanoyl-ACP + Nicotinamide adenine dinucleotide  (cytoplasm)
   Genes: Helicobacter_pylori_26695_1MET__.RAST.CDS.205
   MetaNetX MNXR27713

14. 5-methyl-hexanoyl-ACPmalonyl-[acyl-carrier-protein] C-acyltransferase (decarboxylating), EC 2.3.1.41
   5-methyl-hexanoyl-ACP + proton + Malonyl-[acyl-carrier protein] => 7-methyl-3-oxo-octanoyl-ACP + acyl carrier protein + Carbon dioxide  (cytoplasm)
   Genes: Helicobacter_pylori_26695_1MET__.RAST.CDS.212 and Helicobacter_pylori_26695_1MET__.RAST.CDS.592
   MetaNetX MNXR47562

15. 7-methyl-3-oxo-octanoyl-ACPNADP+ oxidoreductase, EC 1.1.1.100
   7-methyl-3-oxo-octanoyl-ACP + proton + Nicotinamide adenine dinucleotide phosphate - reduced <=> 7-methyl-3-hydroxy-octanoyl-ACP + Nicotinamide adenine dinucleotide phosphate  (cytoplasm)
   Genes: Helicobacter_pylori_26695_1MET__.RAST.CDS.594 or Helicobacter_pylori_26695_1MET__.RAST.CDS.1066
   MetaNetX MNXR27663

16. 7-methyl-3-hydroxy-octanoyl-ACP hydro-lyase, EC 4.2.1.59
   7-methyl-3-hydroxy-octanoyl-ACP => 7-methyl-trans-oct-2-enoyl-ACP + Water  (cytoplasm)
   MetaNetX MNXR27664

17. 7-methyl-trans-oct-2-enoyl-ACPNAD+ oxidoreductase (A-specific), EC 1.3.1.9
   7-methyl-trans-oct-2-enoyl-ACP + proton + Nicotinamide adenine dinucleotide - reduced => 7-methyl-octanoyl-ACP + Nicotinamide adenine dinucleotide  (cytoplasm)
   Genes: Helicobacter_pylori_26695_1MET__.RAST.CDS.205
   MetaNetX MNXR27714

18. 7-methyl-octanoyl-ACPmalonyl-[acyl-carrier-protein] C-acyltransferase (decarboxylating), EC 2.3.1.41
   7-methyl-octanoyl-ACP + proton + Malonyl-[acyl-carrier protein] => 9-methyl-3-oxo-decanoyl-ACP + acyl carrier protein + Carbon dioxide  (cytoplasm)
   Genes: Helicobacter_pylori_26695_1MET__.RAST.CDS.212 and Helicobacter_pylori_26695_1MET__.RAST.CDS.592
   MetaNetX MNXR47563

19. 9-methyl-3-oxo-decanoyl-ACPNADP+ oxidoreductase, EC 1.1.1.100
   9-methyl-3-oxo-decanoyl-ACP + proton + Nicotinamide adenine dinucleotide phosphate - reduced <=> 9-methyl-3-hydroxy-decanoyl-ACP + Nicotinamide adenine dinucleotide phosphate  (cytoplasm)
   Genes: Helicobacter_pylori_26695_1MET__.RAST.CDS.594 or Helicobacter_pylori_26695_1MET__.RAST.CDS.1066
   MetaNetX MNXR27667

20. 9-methyl-3-hydroxy-decanoyl-ACP hydro-lyase, EC 4.2.1.59
   9-methyl-3-hydroxy-decanoyl-ACP => 9-methyl-trans-dec-2-enoyl-ACP + Water  (cytoplasm)
   MetaNetX MNXR27668

21. 9-methyl-trans-dec-2-enoyl-ACPNAD+ oxidoreductase (A-specific), EC 1.3.1.9
   9-methyl-trans-dec-2-enoyl-ACP + proton + Nicotinamide adenine dinucleotide - reduced => 9-methyl-decanoyl-ACP + Nicotinamide adenine dinucleotide  (cytoplasm)
   Genes: Helicobacter_pylori_26695_1MET__.RAST.CDS.205
   MetaNetX MNXR27715

22. 9-methyl-decanoyl-ACPmalonyl-[acyl-carrier-protein] C-acyltransferase (decarboxylating), EC 2.3.1.41
   9-methyl-decanoyl-ACP + proton + Malonyl-[acyl-carrier protein] => 11-methyl-3-oxo-dodecanoyl-ACP + acyl carrier protein + Carbon dioxide  (cytoplasm)
   Genes: Helicobacter_pylori_26695_1MET__.RAST.CDS.592 and Helicobacter_pylori_26695_1MET__.RAST.CDS.212
   MetaNetX MNXR47564

23. 11-methyl-3-oxo-dodecanoyl-ACPNADP+ oxidoreductase, EC 1.1.1.100
   11-methyl-3-oxo-dodecanoyl-ACP + proton + Nicotinamide adenine dinucleotide phosphate - reduced <=> 11-methyl-3-hydroxy-dodecanoyl-ACP + Nicotinamide adenine dinucleotide phosphate  (cytoplasm)
   Genes: Helicobacter_pylori_26695_1MET__.RAST.CDS.1066 or Helicobacter_pylori_26695_1MET__.RAST.CDS.594
   MetaNetX MNXR27671

24. 11-methyl-3-hydroxy-dodecanoyl-ACP hydro-lyase, EC 4.2.1.59
   11-methyl-3-hydroxy-dodecanoyl-ACP => 11-methyl-trans-dodec-2-enoyl-ACP + Water  (cytoplasm)
   MetaNetX MNXR27672

25. 11-methyl-trans-dodec-2-enoyl-ACPNAD+ oxidoreductase (A-specific), EC 1.3.1.9
   11-methyl-trans-dodec-2-enoyl-ACP + proton + Nicotinamide adenine dinucleotide - reduced => 11-methyl-dodecanoyl-ACP + Nicotinamide adenine dinucleotide  (cytoplasm)
   Genes: Helicobacter_pylori_26695_1MET__.RAST.CDS.205
   MetaNetX MNXR27716

26. 11-methyl-dodecanoyl-ACPmalonyl-[acyl-carrier-protein] C-acyltransferase (decarboxylating), EC 2.3.1.41
   11-methyl-dodecanoyl-ACP + proton + Malonyl-[acyl-carrier protein] => 13-methyl-3-oxo-tetra-decanoyl-ACP + acyl carrier protein + Carbon dioxide  (cytoplasm)
   Genes: Helicobacter_pylori_26695_1MET__.RAST.CDS.592 and Helicobacter_pylori_26695_1MET__.RAST.CDS.212
   MetaNetX MNXR47565

27. 13-methyl-3-oxo-tetra-decanoyl-ACPNADP+ oxidoreductase, EC 1.1.1.100
   13-methyl-3-oxo-tetra-decanoyl-ACP + proton + Nicotinamide adenine dinucleotide phosphate - reduced <=> 13-methyl-3-hydroxy-tetra-decanoyl-ACP + Nicotinamide adenine dinucleotide phosphate  (cytoplasm)
   Genes: Helicobacter_pylori_26695_1MET__.RAST.CDS.594 or Helicobacter_pylori_26695_1MET__.RAST.CDS.1066
   MetaNetX MNXR27675

28. 13-methyl-3-hydroxy-tetra-decanoyl-ACP hydro-lyase, EC 4.2.1.59
   13-methyl-3-hydroxy-tetra-decanoyl-ACP => 13-methyl-trans-tetra-dec-2-enoyl-ACP + Water  (cytoplasm)
   MetaNetX MNXR27676

29. 13-methyl-trans-tetra-dec-2-enoyl-ACPNAD+ oxidoreductase (A-specific), EC 1.3.1.9
   13-methyl-trans-tetra-dec-2-enoyl-ACP + proton + Nicotinamide adenine dinucleotide - reduced => 13-methyl-tetra-decanoyl-ACP + Nicotinamide adenine dinucleotide  (cytoplasm)
   Genes: Helicobacter_pylori_26695_1MET__.RAST.CDS.205
   MetaNetX MNXR27717

30. 13-methyl-tetra-decanoyl-ACPmalonyl-[acyl-carrier-protein] C-acyltransferase (decarboxylating), EC 2.3.1.41
   13-methyl-tetra-decanoyl-ACP + proton + Malonyl-[acyl-carrier protein] => 15-methyl-3-oxo-hexa-decanoyl-ACP + acyl carrier protein + Carbon dioxide  (cytoplasm)
   Genes: Helicobacter_pylori_26695_1MET__.RAST.CDS.212 and Helicobacter_pylori_26695_1MET__.RAST.CDS.592
   MetaNetX MNXR47566

31. 15-methyl-3-oxo-hexa-decanoyl-ACPNADP+ oxidoreductase, EC 1.1.1.100
   15-methyl-3-oxo-hexa-decanoyl-ACP + proton + Nicotinamide adenine dinucleotide phosphate - reduced <=> 15-methyl-3-hydroxy-hexa-decanoyl-ACP + Nicotinamide adenine dinucleotide phosphate  (cytoplasm)
   Genes: Helicobacter_pylori_26695_1MET__.RAST.CDS.1066 or Helicobacter_pylori_26695_1MET__.RAST.CDS.594
   MetaNetX MNXR27679

32. 15-methyl-3-hydroxy-hexa-decanoyl-ACP hydro-lyase, EC 4.2.1.59
   15-methyl-3-hydroxy-hexa-decanoyl-ACP => 15-methyl-trans-hexa-dec-2-enoyl-ACP + Water  (cytoplasm)
   MetaNetX MNXR27680

33. 15-methyl-trans-hexa-dec-2-enoyl-ACPNAD+ oxidoreductase (A-specific), EC 1.3.1.9
   15-methyl-trans-hexa-dec-2-enoyl-ACP + proton + Nicotinamide adenine dinucleotide - reduced => 15-methyl-hexa-decanoyl-ACP + Nicotinamide adenine dinucleotide  (cytoplasm)
   Genes: Helicobacter_pylori_26695_1MET__.RAST.CDS.205
   MetaNetX MNXR27718

34. 4-methyl-3-oxo-hexanoyl-ACPmalonyl-[acyl-carrier-protein] C-acyltransferase (decarboxylating), EC 2.3.1.41
   2-methylbutanoyl-ACP,2-methylbutyryl-ACP + proton + Malonyl-[acyl-carrier protein] => 4-methyl-3-oxo-hexanoyl-ACP + acyl carrier protein + Carbon dioxide  (cytoplasm)
   Genes: Helicobacter_pylori_26695_1MET__.RAST.CDS.592 and Helicobacter_pylori_26695_1MET__.RAST.CDS.212
   MetaNetX MNXR47554

35. 4-methyl-3-oxo-hexanoyl-ACPNADP+ oxidoreductase, EC 1.1.1.100
   4-methyl-3-oxo-hexanoyl-ACP + proton + Nicotinamide adenine dinucleotide phosphate - reduced <=> 4-methyl-3-hydroxy-hexanoyl-ACP + Nicotinamide adenine dinucleotide phosphate  (cytoplasm)
   Genes: Helicobacter_pylori_26695_1MET__.RAST.CDS.594 or Helicobacter_pylori_26695_1MET__.RAST.CDS.1066
   MetaNetX MNXR27634

36. 4-methyl-3-hydroxy-hexanoyl-ACP hydro-lyase, EC 4.2.1.59
   4-methyl-3-hydroxy-hexanoyl-ACP => 4-methyl-trans-hex-2-enoyl-ACP + Water  (cytoplasm)
   MetaNetX MNXR27635

37. 4-methyl-trans-hex-2-enoyl-ACPNAD+ oxidoreductase (A-specific), EC 1.3.1.9
   4-methyl-trans-hex-2-enoyl-ACP + proton + Nicotinamide adenine dinucleotide - reduced => 4-methyl-hexanoyl-ACP + Nicotinamide adenine dinucleotide  (cytoplasm)
   Genes: Helicobacter_pylori_26695_1MET__.RAST.CDS.205
   MetaNetX MNXR27707

38. 4-methyl-hexanoyl-ACPmalonyl-[acyl-carrier-protein] C-acyltransferase (decarboxylating), EC 2.3.1.41
   4-methyl-hexanoyl-ACP + proton + Malonyl-[acyl-carrier protein] => 6-methyl-3-oxo-octanoyl-ACP + acyl carrier protein + Carbon dioxide  (cytoplasm)
   Genes: Helicobacter_pylori_26695_1MET__.RAST.CDS.592 and Helicobacter_pylori_26695_1MET__.RAST.CDS.212
   MetaNetX MNXR47555

39. 6-methyl-3-oxo-octanoyl-ACPNADP+ oxidoreductase, EC 1.1.1.100
   6-methyl-3-oxo-octanoyl-ACP + proton + Nicotinamide adenine dinucleotide phosphate - reduced <=> 6-methyl-3-hydroxy-octanoyl-ACP + Nicotinamide adenine dinucleotide phosphate  (cytoplasm)
   Genes: Helicobacter_pylori_26695_1MET__.RAST.CDS.594 or Helicobacter_pylori_26695_1MET__.RAST.CDS.1066
   MetaNetX MNXR27638

40. 6-methyl-3-hydroxy-octanoyl-ACP hydro-lyase, EC 4.2.1.59
   6-methyl-3-hydroxy-octanoyl-ACP => 6-methyl-trans-oct-2-enoyl-ACP + Water  (cytoplasm)
   MetaNetX MNXR27639

41. 6-methyl-trans-oct-2-enoyl-ACPNAD+ oxidoreductase (A-specific), EC 1.3.1.9
   6-methyl-trans-oct-2-enoyl-ACP + proton + Nicotinamide adenine dinucleotide - reduced => 6-methyl-octanoyl-ACP + Nicotinamide adenine dinucleotide  (cytoplasm)
   Genes: Helicobacter_pylori_26695_1MET__.RAST.CDS.205
   MetaNetX MNXR27708

42. 6-methyl-octanoyl-ACPmalonyl-[acyl-carrier-protein] C-acyltransferase (decarboxylating), EC 2.3.1.41
   6-methyl-octanoyl-ACP + proton + Malonyl-[acyl-carrier protein] => 8-methyl-3-oxo-decanoyl-ACP + acyl carrier protein + Carbon dioxide  (cytoplasm)
   Genes: Helicobacter_pylori_26695_1MET__.RAST.CDS.592 and Helicobacter_pylori_26695_1MET__.RAST.CDS.212
   MetaNetX MNXR47556

43. 8-methyl-3-oxo-decanoyl-ACPNADP+ oxidoreductase, EC 1.1.1.100
   8-methyl-3-oxo-decanoyl-ACP + proton + Nicotinamide adenine dinucleotide phosphate - reduced <=> 8-methyl-3-hydroxy-decanoyl-ACP + Nicotinamide adenine dinucleotide phosphate  (cytoplasm)
   Genes: Helicobacter_pylori_26695_1MET__.RAST.CDS.594 or Helicobacter_pylori_26695_1MET__.RAST.CDS.1066
   MetaNetX MNXR27642

44. 8-methyl-3-hydroxy-decanoyl-ACP hydro-lyase, EC 4.2.1.59
   8-methyl-3-hydroxy-decanoyl-ACP => 8-methyl-trans-dec-2-enoyl-ACP + Water  (cytoplasm)
   MetaNetX MNXR27643

45. 8-methyl-trans-dec-2-enoyl-ACPNAD+ oxidoreductase (A-specific), EC 1.3.1.9
   8-methyl-trans-dec-2-enoyl-ACP + proton + Nicotinamide adenine dinucleotide - reduced => 8-methyl-decanoyl-ACP + Nicotinamide adenine dinucleotide  (cytoplasm)
   Genes: Helicobacter_pylori_26695_1MET__.RAST.CDS.205
   MetaNetX MNXR27709

46. 8-methyl-decanoyl-ACPmalonyl-[acyl-carrier-protein] C-acyltransferase (decarboxylating), EC 2.3.1.41
   8-methyl-decanoyl-ACP + proton + Malonyl-[acyl-carrier protein] => 10-methyl-3-oxo-dodecanoyl-ACP + acyl carrier protein + Carbon dioxide  (cytoplasm)
   Genes: Helicobacter_pylori_26695_1MET__.RAST.CDS.592 and Helicobacter_pylori_26695_1MET__.RAST.CDS.212
   MetaNetX MNXR47557

47. 10-methyl-3-oxo-dodecanoyl-ACPNADP+ oxidoreductase, EC 1.1.1.100
   10-methyl-3-oxo-dodecanoyl-ACP + proton + Nicotinamide adenine dinucleotide phosphate - reduced <=> 10-methyl-3-hydroxy-dodecanoyl-ACP + Nicotinamide adenine dinucleotide phosphate  (cytoplasm)
   Genes: Helicobacter_pylori_26695_1MET__.RAST.CDS.1066 or Helicobacter_pylori_26695_1MET__.RAST.CDS.594
   MetaNetX MNXR27646

48. 10-methyl-3-hydroxy-dodecanoyl-ACP hydro-lyase, EC 4.2.1.59
   10-methyl-3-hydroxy-dodecanoyl-ACP => 10-methyl-trans-dodec-2-enoyl-ACP + Water  (cytoplasm)
   MetaNetX MNXR27647

49. 10-methyl-trans-dodec-2-enoyl-ACPNAD+ oxidoreductase (A-specific), EC 1.3.1.9
   10-methyl-trans-dodec-2-enoyl-ACP + proton + Nicotinamide adenine dinucleotide - reduced => 10-methyl-dodecanoyl-ACP + Nicotinamide adenine dinucleotide  (cytoplasm)
   Genes: Helicobacter_pylori_26695_1MET__.RAST.CDS.205
   MetaNetX MNXR27710

50. 10-methyl-dodecanoyl-ACPmalonyl-[acyl-carrier-protein] C-acyltransferase (decarboxylating), EC 2.3.1.41
   10-methyl-dodecanoyl-ACP + proton + Malonyl-[acyl-carrier protein] => 12-methyl-3-oxo-tetra-decanoyl-ACP + acyl carrier protein + Carbon dioxide  (cytoplasm)
   Genes: Helicobacter_pylori_26695_1MET__.RAST.CDS.592 and Helicobacter_pylori_26695_1MET__.RAST.CDS.212
   MetaNetX MNXR47558

51. 12-methyl-3-oxo-tetra-decanoyl-ACPNADP+ oxidoreductase, EC 1.1.1.100
   12-methyl-3-oxo-tetra-decanoyl-ACP + proton + Nicotinamide adenine dinucleotide phosphate - reduced <=> 12-methyl-3-hydroxy-tetra-decanoyl-ACP + Nicotinamide adenine dinucleotide phosphate  (cytoplasm)
   Genes: Helicobacter_pylori_26695_1MET__.RAST.CDS.1066 or Helicobacter_pylori_26695_1MET__.RAST.CDS.594
   MetaNetX MNXR27650

52. 12-methyl-3-hydroxy-tetra-decanoyl-ACP hydro-lyase, EC 4.2.1.59
   12-methyl-3-hydroxy-tetra-decanoyl-ACP => 12-methyl-trans-tetra-dec-2-enoyl-ACP + Water  (cytoplasm)
   MetaNetX MNXR27651

53. 12-methyl-trans-tetra-dec-2-enoyl-ACPNAD+ oxidoreductase (A-specific), EC 1.3.1.9
   12-methyl-trans-tetra-dec-2-enoyl-ACP + proton + Nicotinamide adenine dinucleotide - reduced => 12-methyl-tetra-decanoyl-ACP + Nicotinamide adenine dinucleotide  (cytoplasm)
   Genes: Helicobacter_pylori_26695_1MET__.RAST.CDS.205
   MetaNetX MNXR27711

54. 12-methyl-tetra-decanoyl-ACPmalonyl-[acyl-carrier-protein] C-acyltransferase (decarboxylating), EC 2.3.1.41
   12-methyl-tetra-decanoyl-ACP + proton + Malonyl-[acyl-carrier protein] => 14-methyl-3-oxo-hexa-decanoyl-ACP + acyl carrier protein + Carbon dioxide  (cytoplasm)
   Genes: Helicobacter_pylori_26695_1MET__.RAST.CDS.212 and Helicobacter_pylori_26695_1MET__.RAST.CDS.592
   MetaNetX MNXR47559

55. 14-methyl-3-oxo-hexa-decanoyl-ACPNADP+ oxidoreductase, EC 1.1.1.100
   14-methyl-3-oxo-hexa-decanoyl-ACP + proton + Nicotinamide adenine dinucleotide phosphate - reduced <=> 14-methyl-3-hydroxy-hexa-decanoyl-ACP + Nicotinamide adenine dinucleotide phosphate  (cytoplasm)
   Genes: Helicobacter_pylori_26695_1MET__.RAST.CDS.594 or Helicobacter_pylori_26695_1MET__.RAST.CDS.1066
   MetaNetX MNXR27654

56. 14-methyl-3-hydroxy-hexa-decanoyl-ACP hydro-lyase, EC 4.2.1.59
   14-methyl-3-hydroxy-hexa-decanoyl-ACP => 14-methyl-trans-hexa-dec-2-enoyl-ACP + Water  (cytoplasm)
   MetaNetX MNXR27655

57. 14-methyl-trans-hexa-dec-2-enoyl-ACPNAD+ oxidoreductase (A-specific), EC 1.3.1.9
   14-methyl-trans-hexa-dec-2-enoyl-ACP + proton + Nicotinamide adenine dinucleotide - reduced => 14-methyl-hexa-decanoyl-ACP + Nicotinamide adenine dinucleotide  (cytoplasm)
   Genes: Helicobacter_pylori_26695_1MET__.RAST.CDS.205
   MetaNetX MNXR27712

58. 10-methyl-trans-undec-2-enoyl-ACPNAD+ oxidoreductase (A-specific), EC 1.3.1.9
   10-methyl-trans-undec-2-enoyl-ACP + proton + Nicotinamide adenine dinucleotide - reduced => 10-methyl-undecanoyl-ACP + Nicotinamide adenine dinucleotide  (cytoplasm)
   Genes: Helicobacter_pylori_26695_1MET__.RAST.CDS.205
   MetaNetX MNXR27722

59. 10-methyl-undecanoyl-ACPmalonyl-[acyl-carrier-protein] C-acyltransferase (decarboxylating), EC 2.3.1.41
   10-methyl-undecanoyl-ACP + proton + Malonyl-[acyl-carrier protein] => 12-methyl-3-oxo-tridecanoyl-ACP + acyl carrier protein + Carbon dioxide  (cytoplasm)
   Genes: Helicobacter_pylori_26695_1MET__.RAST.CDS.592 and Helicobacter_pylori_26695_1MET__.RAST.CDS.212
   MetaNetX MNXR47572

60. 12-methyl-3-oxo-tridecanoyl-ACPNADP+ oxidoreductase, EC 1.1.1.100
   12-methyl-3-oxo-tridecanoyl-ACP + proton + Nicotinamide adenine dinucleotide phosphate - reduced <=> 12-methyl-3-hydroxy-tridecanoyl-ACP + Nicotinamide adenine dinucleotide phosphate  (cytoplasm)
   Genes: Helicobacter_pylori_26695_1MET__.RAST.CDS.594 or Helicobacter_pylori_26695_1MET__.RAST.CDS.1066
   MetaNetX MNXR27700

61. 12-methyl-trans-tridec-2-enoyl-ACPNAD+ oxidoreductase (A-specific), EC 1.3.1.9
   12-methyl-trans-tridec-2-enoyl-ACP + proton + Nicotinamide adenine dinucleotide - reduced => 12-methyl-tridecanoyl-ACP + Nicotinamide adenine dinucleotide  (cytoplasm)
   Genes: Helicobacter_pylori_26695_1MET__.RAST.CDS.205
   MetaNetX MNXR27723

62. 12-methyl-tridecanoyl-ACPmalonyl-[acyl-carrier-protein] C-acyltransferase (decarboxylating), EC 2.3.1.41
   12-methyl-tridecanoyl-ACP + proton + Malonyl-[acyl-carrier protein] => 14-methyl-3-oxo-pentadecanoyl-ACP + acyl carrier protein + Carbon dioxide  (cytoplasm)
   Genes: Helicobacter_pylori_26695_1MET__.RAST.CDS.212 and Helicobacter_pylori_26695_1MET__.RAST.CDS.592
   MetaNetX MNXR47573

63. 14-methyl-3-oxo-pentadecanoyl-ACPNADP+ oxidoreductase, EC 1.1.1.100
   14-methyl-3-oxo-pentadecanoyl-ACP + proton + Nicotinamide adenine dinucleotide phosphate - reduced <=> 14-methyl-3-hydroxy-pentadecanoyl-ACP + Nicotinamide adenine dinucleotide phosphate  (cytoplasm)
   Genes: Helicobacter_pylori_26695_1MET__.RAST.CDS.594 or Helicobacter_pylori_26695_1MET__.RAST.CDS.1066
   MetaNetX MNXR27704

64. 14-methyl-trans-pentadec-2-enoyl-ACPNAD+ oxidoreductase (A-specific), EC 1.3.1.9
   14-methyl-trans-pentadec-2-enoyl-ACP + proton + Nicotinamide adenine dinucleotide - reduced => 14-methyl-pentadecanoyl-ACP + Nicotinamide adenine dinucleotide  (cytoplasm)
   Genes: Helicobacter_pylori_26695_1MET__.RAST.CDS.205
   MetaNetX MNXR27724

65. enoyl-[acyl-carrier-protein] reductase (NADH) (n-C16:0), EC 1.3.1.9
   proton + Nicotinamide adenine dinucleotide - reduced + trans-Hexadec-2-enoyl-[acyl-carrier protein] => Nicotinamide adenine dinucleotide + Palmitoyl-ACP (n-C16:0ACP)  (cytoplasm)
   Genes: Helicobacter_pylori_26695_1MET__.RAST.CDS.205
   MetaNetX MNXR74372

66. 3-oxoacyl-[acyl-carrier-protein] synthase (n-C18:0), EC 2.3.1.41
   proton + Malonyl-[acyl-carrier protein] + Palmitoyl-ACP (n-C16:0ACP) => 3-Oxooctadecanoyl-[acyl-carrier protein] + acyl carrier protein + Carbon dioxide  (cytoplasm)
   Genes: Helicobacter_pylori_26695_1MET__.RAST.CDS.592 and Helicobacter_pylori_26695_1MET__.RAST.CDS.212
   MetaNetX MNXR79893

67. 3-oxoacyl-[acyl-carrier-protein] reductase (n-C18:0), EC 1.1.1.100
   3-Oxooctadecanoyl-[acyl-carrier protein] + proton + Nicotinamide adenine dinucleotide phosphate - reduced <=> (R)-3-Hydroxyoctadecanoyl-[acyl-carrier protein] + Nicotinamide adenine dinucleotide phosphate  (cytoplasm)
   Genes: Helicobacter_pylori_26695_1MET__.RAST.CDS.594 or Helicobacter_pylori_26695_1MET__.RAST.CDS.1066
   MetaNetX MNXR27735

68. enoyl-[acyl-carrier-protein] reductase (NADH) (n-C18:0), EC 1.3.1.9
   proton + Nicotinamide adenine dinucleotide - reduced + trans-octadec-2-enoyl-[acyl-carrier protein] => Nicotinamide adenine dinucleotide + Octadecanoyl-ACP (n-C18:0ACP)  (cytoplasm)
   Genes: Helicobacter_pylori_26695_1MET__.RAST.CDS.205
   MetaNetX MNXR27738

69. 4-methyl-trans-pent-2-enoyl-ACPNAD+ oxidoreductase (A-specific), EC 1.3.1.9
   4-methyl-trans-pent-2-enoyl-ACP + proton + Nicotinamide adenine dinucleotide - reduced => 4-methyl-pentanoyl-ACP + Nicotinamide adenine dinucleotide  (cytoplasm)
   Genes: Helicobacter_pylori_26695_1MET__.RAST.CDS.205
   MetaNetX MNXR27719

70. 4-methyl-pentanoyl-ACPmalonyl-[acyl-carrier-protein] C-acyltransferase (decarboxylating), EC 2.3.1.41
   4-methyl-pentanoyl-ACP + proton + Malonyl-[acyl-carrier protein] => 6-methyl-3-oxo-heptanoyl-ACP + acyl carrier protein + Carbon dioxide  (cytoplasm)
   Genes: Helicobacter_pylori_26695_1MET__.RAST.CDS.592 and Helicobacter_pylori_26695_1MET__.RAST.CDS.212
   MetaNetX MNXR47569

71. 6-methyl-3-oxo-heptanoyl-ACPNADP+ oxidoreductase, EC 1.1.1.100
   6-methyl-3-oxo-heptanoyl-ACP + proton + Nicotinamide adenine dinucleotide phosphate - reduced <=> 6-methyl-3-hydroxy-heptanoyl-ACP + Nicotinamide adenine dinucleotide phosphate  (cytoplasm)
   Genes: Helicobacter_pylori_26695_1MET__.RAST.CDS.594 or Helicobacter_pylori_26695_1MET__.RAST.CDS.1066
   MetaNetX MNXR27688

72. 6-methyl-trans-hept-2-enoyl-ACPNAD+ oxidoreductase (A-specific), EC 1.3.1.9
   6-methyl-trans-hept-2-enoyl-ACP + proton + Nicotinamide adenine dinucleotide - reduced => 6-methyl-heptanoyl-ACP + Nicotinamide adenine dinucleotide  (cytoplasm)
   Genes: Helicobacter_pylori_26695_1MET__.RAST.CDS.205
   MetaNetX MNXR27720

73. 6-methyl-heptanoyl-ACPmalonyl-[acyl-carrier-protein] C-acyltransferase (decarboxylating), EC 2.3.1.41
   6-methyl-heptanoyl-ACP + proton + Malonyl-[acyl-carrier protein] => 8-methyl-3-oxo-nonanoyl-ACP + acyl carrier protein + Carbon dioxide  (cytoplasm)
   Genes: Helicobacter_pylori_26695_1MET__.RAST.CDS.212 and Helicobacter_pylori_26695_1MET__.RAST.CDS.592
   MetaNetX MNXR47570

74. 8-methyl-3-oxo-nonanoyl-ACPNADP+ oxidoreductase, EC 1.1.1.100
   8-methyl-3-oxo-nonanoyl-ACP + proton + Nicotinamide adenine dinucleotide phosphate - reduced <=> 8-methyl-3-hydroxy-nonanoyl-ACP + Nicotinamide adenine dinucleotide phosphate  (cytoplasm)
   Genes: Helicobacter_pylori_26695_1MET__.RAST.CDS.594 or Helicobacter_pylori_26695_1MET__.RAST.CDS.1066
   MetaNetX MNXR27692

75. 8-methyl-trans-non-2-enoyl-ACPNAD+ oxidoreductase (A-specific), EC 1.3.1.9
   8-methyl-trans-non-2-enoyl-ACP + proton + Nicotinamide adenine dinucleotide - reduced => 8-methyl-nonanoyl-ACP + Nicotinamide adenine dinucleotide  (cytoplasm)
   Genes: Helicobacter_pylori_26695_1MET__.RAST.CDS.205
   MetaNetX MNXR27721

76. 8-methyl-nonanoyl-ACPmalonyl-[acyl-carrier-protein] C-acyltransferase (decarboxylating), EC 2.3.1.41
   8-methyl-nonanoyl-ACP + proton + Malonyl-[acyl-carrier protein] => 10-methyl-3-oxo-undecanoyl-ACP + acyl carrier protein + Carbon dioxide  (cytoplasm)
   Genes: Helicobacter_pylori_26695_1MET__.RAST.CDS.592 and Helicobacter_pylori_26695_1MET__.RAST.CDS.212
   MetaNetX MNXR47571

77. 10-methyl-3-oxo-undecanoyl-ACPNADP+ oxidoreductase, EC 1.1.1.100
   10-methyl-3-oxo-undecanoyl-ACP + proton + Nicotinamide adenine dinucleotide phosphate - reduced <=> 10-methyl-3-hydroxy-undecanoyl-ACP + Nicotinamide adenine dinucleotide phosphate  (cytoplasm)
   Genes: Helicobacter_pylori_26695_1MET__.RAST.CDS.1066 or Helicobacter_pylori_26695_1MET__.RAST.CDS.594
   MetaNetX MNXR27696

78. Fatty-Acid- Coenzyme A Ligase (Tetradecanoate), EC 6.2.1.3
   ATP + Coenzyme A + tetradecanoate (n-C14:0) => AMP + Diphosphate + Tetradecanoyl-CoA (n-C14:0CoA)  (cytoplasm)

79. beta-ketoacyl-ACP synthase, EC 2.3.1.41
   Acetyl-ACP + proton + Malonyl-[acyl-carrier protein] => acyl carrier protein + Acetoacetyl-ACP + Carbon dioxide  (cytoplasm)
   Genes: Helicobacter_pylori_26695_1MET__.RAST.CDS.212 and Helicobacter_pylori_26695_1MET__.RAST.CDS.592
   MetaNetX MNXR83172

80. 3-oxoacyl-[acyl-carrier-protein] reductase (n-C4:0), EC 1.1.1.100
   Acetoacetyl-ACP + proton + Nicotinamide adenine dinucleotide phosphate - reduced <=> (3R)-3-Hydroxyacyl-[acyl-carrier protein] + Nicotinamide adenine dinucleotide phosphate  (cytoplasm)
   Genes: Helicobacter_pylori_26695_1MET__.RAST.CDS.1066 or Helicobacter_pylori_26695_1MET__.RAST.CDS.594
   MetaNetX MNXR74285

81. 3-hydroxyacyl-[acyl-carrier-protein] dehydratase (n-C4:0), EC 4.2.1.59
   (3R)-3-Hydroxyacyl-[acyl-carrier protein] => But-2-enoyl-[acyl-carrier protein] + Water  (cytoplasm)
   MetaNetX MNXR71008

82. enoyl-[acyl-carrier-protein] reductase (NADH) (n-C4:0), EC 1.3.1.9
   But-2-enoyl-[acyl-carrier protein] + proton + Nicotinamide adenine dinucleotide - reduced => Butyryl-ACP (n-C4:0ACP) + Nicotinamide adenine dinucleotide  (cytoplasm)
   Genes: Helicobacter_pylori_26695_1MET__.RAST.CDS.205

83. 3-oxoacyl-[acyl-carrier-protein] synthase (n-C6:0), EC 2.3.1.41
   Butyryl-ACP (n-C4:0ACP) + proton + Malonyl-[acyl-carrier protein] => 3-Oxohexanoyl-[acyl-carrier protein] + acyl carrier protein + Carbon dioxide  (cytoplasm)
   Genes: Helicobacter_pylori_26695_1MET__.RAST.CDS.592 and Helicobacter_pylori_26695_1MET__.RAST.CDS.212
   MetaNetX MNXR81385

84. 3-oxoacyl-[acyl-carrier-protein] reductase (n-C6:0), EC 1.1.1.100
   3-Oxohexanoyl-[acyl-carrier protein] + proton + Nicotinamide adenine dinucleotide phosphate - reduced <=> (R)-3-Hydroxyhexanoyl-[acyl-carrier protein] + Nicotinamide adenine dinucleotide phosphate  (cytoplasm)
   Genes: Helicobacter_pylori_26695_1MET__.RAST.CDS.594 or Helicobacter_pylori_26695_1MET__.RAST.CDS.1066
   MetaNetX MNXR68190

85. 3-hydroxyacyl-[acyl-carrier-protein] dehydratase (n-C6:0), EC 4.2.1.59
   (R)-3-Hydroxyhexanoyl-[acyl-carrier protein] => Water + trans-Hex-2-enoyl-[acyl-carrier protein]  (cytoplasm)
   MetaNetX MNXR68177

86. enoyl-[acyl-carrier-protein] reductase (NADH) (n-C6:0), EC 1.3.1.9
   proton + Nicotinamide adenine dinucleotide - reduced + trans-Hex-2-enoyl-[acyl-carrier protein] => Hexanoyl-ACP (n-C6:0ACP) + Nicotinamide adenine dinucleotide  (cytoplasm)
   Genes: Helicobacter_pylori_26695_1MET__.RAST.CDS.205
   MetaNetX MNXR68780

87. 3-oxoacyl-[acyl-carrier-protein] synthase (n-C8:0), EC 2.3.1.41
   proton + Hexanoyl-ACP (n-C6:0ACP) + Malonyl-[acyl-carrier protein] => 3-Oxooctanoyl-[acyl-carrier protein] + acyl carrier protein + Carbon dioxide  (cytoplasm)
   Genes: Helicobacter_pylori_26695_1MET__.RAST.CDS.592 and Helicobacter_pylori_26695_1MET__.RAST.CDS.212
   MetaNetX MNXR81386

88. 3-oxoacyl-[acyl-carrier-protein] reductase (n-C8:0), EC 1.1.1.100
   3-Oxooctanoyl-[acyl-carrier protein] + proton + Nicotinamide adenine dinucleotide phosphate - reduced <=> (R)-3-Hydroxyoctanoyl-[acyl-carrier protein] + Nicotinamide adenine dinucleotide phosphate  (cytoplasm)
   Genes: Helicobacter_pylori_26695_1MET__.RAST.CDS.594 or Helicobacter_pylori_26695_1MET__.RAST.CDS.1066
   MetaNetX MNXR68191

89. 3-hydroxyacyl-[acyl-carrier-protein] dehydratase (n-C8:0), EC 4.2.1.59
   (R)-3-Hydroxyoctanoyl-[acyl-carrier protein] => Water + trans-Oct-2-enoyl-[acyl-carrier protein]  (cytoplasm)
   MetaNetX MNXR68178

90. enoyl-[acyl-carrier-protein] reductase (NADH) (n-C8:0), EC 1.3.1.9
   proton + Nicotinamide adenine dinucleotide - reduced + trans-Oct-2-enoyl-[acyl-carrier protein] => Nicotinamide adenine dinucleotide + Octanoyl-ACP (n-C8:0ACP)  (cytoplasm)
   Genes: Helicobacter_pylori_26695_1MET__.RAST.CDS.205
   MetaNetX MNXR68782

91. 3-oxoacyl-[acyl-carrier-protein] synthase (n-C10:0), EC 2.3.1.41
   proton + Malonyl-[acyl-carrier protein] + Octanoyl-ACP (n-C8:0ACP) => 3-Oxodecanoyl-[acyl-carrier protein] + acyl carrier protein + Carbon dioxide  (cytoplasm)
   Genes: Helicobacter_pylori_26695_1MET__.RAST.CDS.212 and Helicobacter_pylori_26695_1MET__.RAST.CDS.592
   MetaNetX MNXR81380

92. 3-oxoacyl-[acyl-carrier-protein] reductase (n-C10:0), EC 1.1.1.100
   3-Oxodecanoyl-[acyl-carrier protein] + proton + Nicotinamide adenine dinucleotide phosphate - reduced <=> (R)-3-Hydroxydecanoyl-[acyl-carrier protein] + Nicotinamide adenine dinucleotide phosphate  (cytoplasm)
   Genes: Helicobacter_pylori_26695_1MET__.RAST.CDS.1066 or Helicobacter_pylori_26695_1MET__.RAST.CDS.594
   MetaNetX MNXR68183

93. 3-hydroxyacyl-[acyl-carrier-protein] dehydratase (n-C10:0), EC 4.2.1.59
   (R)-3-Hydroxydecanoyl-[acyl-carrier protein] => Water + trans-Dec-2-enoyl-[acyl-carrier protein]  (cytoplasm)
   MetaNetX MNXR68167

94. enoyl-[acyl-carrier-protein] reductase (NADH) (n-C10:0), EC 1.3.1.9
   proton + Nicotinamide adenine dinucleotide - reduced + trans-Dec-2-enoyl-[acyl-carrier protein] => Decanoyl-ACP (n-C10:0ACP) + Nicotinamide adenine dinucleotide  (cytoplasm)
   Genes: Helicobacter_pylori_26695_1MET__.RAST.CDS.205
   MetaNetX MNXR68768

95. 3-oxoacyl-[acyl-carrier-protein] synthase (n-C12:0), EC 2.3.1.41
   Decanoyl-ACP (n-C10:0ACP) + proton + Malonyl-[acyl-carrier protein] => 3-Oxododecanoyl-[acyl-carrier protein] + acyl carrier protein + Carbon dioxide  (cytoplasm)
   Genes: Helicobacter_pylori_26695_1MET__.RAST.CDS.592 and Helicobacter_pylori_26695_1MET__.RAST.CDS.212
   MetaNetX MNXR81381

96. 3-oxoacyl-[acyl-carrier-protein] reductase (n-C12:0), EC 1.1.1.100
   3-Oxododecanoyl-[acyl-carrier protein] + proton + Nicotinamide adenine dinucleotide phosphate - reduced <=> (R)-3-Hydroxydodecanoyl-[acyl-carrier protein] + Nicotinamide adenine dinucleotide phosphate  (cytoplasm)
   Genes: Helicobacter_pylori_26695_1MET__.RAST.CDS.594 or Helicobacter_pylori_26695_1MET__.RAST.CDS.1066
   MetaNetX MNXR68184

97. 3-hydroxyacyl-[acyl-carrier-protein] dehydratase (n-C12:0), EC 4.2.1.59
   (R)-3-Hydroxydodecanoyl-[acyl-carrier protein] => Water + trans-Dodec-2-enoyl-[acyl-carrier protein]  (cytoplasm)
   MetaNetX MNXR68168

98. enoyl-[acyl-carrier-protein] reductase (NADH) (n-C12:0), EC 1.3.1.9
   proton + Nicotinamide adenine dinucleotide - reduced + trans-Dodec-2-enoyl-[acyl-carrier protein] => Dodecanoyl-ACP (n-C12:0ACP) + Nicotinamide adenine dinucleotide  (cytoplasm)
   Genes: Helicobacter_pylori_26695_1MET__.RAST.CDS.205
   MetaNetX MNXR68770

99. Fatty acid biosynthesis (n-C18:0)
   Acetoacetyl-ACP + 23 proton + 7 Malonyl-[acyl-carrier protein] + 16 Nicotinamide adenine dinucleotide phosphate - reduced => 7 acyl carrier protein + 7 Carbon dioxide + 8 Water + 16 Nicotinamide adenine dinucleotide phosphate + Octadecanoyl-ACP (n-C18:0ACP)  (cytoplasm)

Subsystem: Fatty acid synthesis